A KEGG organism pathway
Organism: Agrobacterium rubi (Prokaryotes > Bacteria > Alphaproteobacteria > Agrobacterium)
Projected from a reference pathway through KEGG orthologs, so not all of it need apply to this organism.

[Reaction sequence 1]
1) Acetyl-CoA + Oxaloacetate <=> Citrate. Citrate + CoA <=> Acetyl-CoA + H2O + Oxaloacetate (R00351, EC 2.3.3.1). Catalysed by citrate synthase: gltA (G6M88_00340), G6M88_20210, G6M88_20215.
2) Citrate <=> Isocitrate. Citrate <=> cis-Aconitate + H2O (R01325, EC 4.2.1.3). Catalysed by aconitate hydratase A / 2-methylisocitrate dehydratase: acnA (G6M88_07225). Then: Isocitrate <=> cis-Aconitate + H2O (R01900, EC 4.2.1.3). Catalysed by aconitate hydratase A / 2-methylisocitrate dehydratase: acnA. Alternatively: Citrate <=> Isocitrate (R01324, EC 4.2.1.3). Catalysed by aconitate hydratase A / 2-methylisocitrate dehydratase: acnA.
3) Isocitrate => 2-Oxoglutarate. Isocitrate + NADP+ <=> Oxalosuccinate + NADPH + H+ (R01899, EC 1.1.1.42). Catalysed by isocitrate dehydrogenase: G6M88_01485. Then: Oxalosuccinate <=> 2-Oxoglutarate + CO2 (R00268, EC 1.1.1.42). Catalysed by isocitrate dehydrogenase: G6M88_01485. Alternatively: Isocitrate + NADP+ <=> 2-Oxoglutarate + CO2 + NADPH + H+ (R00267, EC 1.1.1.42). Catalysed by isocitrate dehydrogenase: G6M88_01485.
4) 2-Oxoglutarate + Enzyme N6-(lipoyl)lysine => [Dihydrolipoyllysine-residue succinyltransferase] S-succinyldihydrolipoyllysine. 2-Oxoglutarate + Thiamin diphosphate <=> 3-Carboxy-1-hydroxypropyl-ThPP + CO2 (R00621, EC 1.2.4.2). Catalysed by 2-oxoglutarate dehydrogenase E1 component: G6M88_06630. Then: 3-Carboxy-1-hydroxypropyl-ThPP + Enzyme N6-(lipoyl)lysine <=> [Dihydrolipoyllysine-residue succinyltransferase] S-succinyldihydrolipoyllysine + Thiamin diphosphate (R03316, EC 1.2.4.2). Catalysed by 2-oxoglutarate dehydrogenase E1 component: G6M88_06630. Alternatively: 2-Oxoglutarate + Enzyme N6-(lipoyl)lysine <=> [Dihydrolipoyllysine-residue succinyltransferase] S-succinyldihydrolipoyllysine + CO2 (R01700, EC 1.2.4.2). Catalysed by 2-oxoglutarate dehydrogenase E1 component: G6M88_06630.
5) [Dihydrolipoyllysine-residue succinyltransferase] S-succinyldihydrolipoyllysine <=> Succinyl-CoA + Enzyme N6-(dihydrolipoyl)lysine. Succinyl-CoA + Enzyme N6-(dihydrolipoyl)lysine <=> CoA + [Dihydrolipoyllysine-residue succinyltransferase] S-succinyldihydrolipoyllysine (R02570, EC 2.3.1.61). Catalysed by 2-oxoglutarate dehydrogenase E2 component (dihydrolipoamide succinyltransferase): odhB (G6M88_06625).
6) Enzyme N6-(dihydrolipoyl)lysine <=> Enzyme N6-(lipoyl)lysine. Enzyme N6-(dihydrolipoyl)lysine + NAD+ <=> Enzyme N6-(lipoyl)lysine + NADH + H+ (R07618, EC 1.8.1.4). Catalysed by dihydrolipoyl dehydrogenase: lpdA (G6M88_00920), G6M88_06610.
7) Succinyl-CoA <=> Succinate. ATP + Succinate + CoA <=> ADP + Orthophosphate + Succinyl-CoA (R00405, EC 6.2.1.5). Catalysed by succinyl-CoA synthetase alpha subunit: sucD (G6M88_06635); succinyl-CoA synthetase beta subunit: sucC (G6M88_06640).
8) Succinate <=> Fumarate. Quinone + Succinate <=> Hydroquinone + Fumarate (R02164, EC 1.3.5.1). Catalysed by succinate dehydrogenase flavoprotein subunit: G6M88_06665; succinate dehydrogenase iron-sulfur subunit: G6M88_06660; succinate dehydrogenase cytochrome b subunit: sdhC (G6M88_06675); succinate dehydrogenase membrane anchor subunit: sdhD (G6M88_06670).
9) Fumarate <=> (S)-Malate. (S)-Malate <=> Fumarate + H2O (R01082, EC 4.2.1.2). Catalysed by fumarate hydratase, class II: fumC (G6M88_00020).
10) (S)-Malate => Oxaloacetate. (S)-Malate + NAD+ <=> Oxaloacetate + NADH + H+ (R00342, EC 1.1.1.37). Catalysed by malate dehydrogenase: mdh (G6M88_06645), G6M88_25880. Alternatively: (S)-Malate + Quinone <=> Oxaloacetate + Hydroquinone (R00361, EC 1.1.5.4). Catalysed by malate dehydrogenase (quinone): mqo (G6M88_11230).

[Reaction sequence 2]
1) Pyruvate + Thiamin diphosphate => 2-(alpha-Hydroxyethyl)thiamine diphosphate. Pyruvate + Thiamin diphosphate <=> 2-(alpha-Hydroxyethyl)thiamine diphosphate + CO2 (R00014, EC 1.2.4.1). Catalysed by pyruvate dehydrogenase E1 component subunit alpha: pdhA (G6M88_00945); pyruvate dehydrogenase E1 component subunit beta: G6M88_00940.
2) 2-(alpha-Hydroxyethyl)thiamine diphosphate + Enzyme N6-(lipoyl)lysine <=> [Dihydrolipoyllysine-residue acetyltransferase] S-acetyldihydrolipoyllysine + Thiamin diphosphate (R03270, EC 1.2.4.1). Catalysed by pyruvate dehydrogenase E1 component subunit alpha: pdhA; pyruvate dehydrogenase E1 component subunit beta: G6M88_00940.
3) [Dihydrolipoyllysine-residue acetyltransferase] S-acetyldihydrolipoyllysine <=> Acetyl-CoA + Enzyme N6-(dihydrolipoyl)lysine. Acetyl-CoA + Enzyme N6-(dihydrolipoyl)lysine <=> CoA + [Dihydrolipoyllysine-residue acetyltransferase] S-acetyldihydrolipoyllysine (R02569, EC 2.3.1.12). Catalysed by pyruvate dehydrogenase E2 component (dihydrolipoyllysine-residue acetyltransferase): G6M88_00930.
* Alternative to steps 1-3: Pyruvate => Acetyl-CoA. Pyruvate + CoA + NAD+ <=> Acetyl-CoA + CO2 + NADH + H+ (R00209, EC 1.2.1.104). Catalysed by pyruvate dehydrogenase E1 component subunit alpha: pdhA; pyruvate dehydrogenase E1 component subunit beta: G6M88_00940; dihydrolipoyl dehydrogenase: lpdA, G6M88_06610; pyruvate dehydrogenase E2 component (dihydrolipoyllysine-residue acetyltransferase): G6M88_00930.
4) Enzyme N6-(dihydrolipoyl)lysine <=> Enzyme N6-(lipoyl)lysine. Reaction R07618 (lpdA, G6M88_06610), as in step 6 of reaction sequence 1.

[Further reactions]
* Oxaloacetate => Phosphoenolpyruvate. ATP + Oxaloacetate <=> ADP + Phosphoenolpyruvate + CO2 (R00341, EC 4.1.1.49). Catalysed by phosphoenolpyruvate carboxykinase (ATP): G6M88_07705.
* Pyruvate => Oxaloacetate. ATP + Pyruvate + HCO3- <=> ADP + Orthophosphate + Oxaloacetate (R00344, EC 6.4.1.1). Catalysed by pyruvate carboxylase: pyc (G6M88_06970).

The pathway described above: Citrate cycle (TCA cycle) - Agrobacterium rubi
KEGG pathway arui00020
Class: Metabolism > Carbohydrate metabolism

[Modules complete in this genome]
* Citrate cycle, first carbon oxidation, oxaloacetate => 2-oxoglutarate (M00010)
* Citrate cycle, second carbon oxidation, 2-oxoglutarate => oxaloacetate (M00011)
* Citrate cycle (TCA cycle, Krebs cycle) (M00009)
* Pyruvate oxidation, pyruvate => acetyl-CoA (M00307)
